Organism: Phytophthora infestans. Proteins placed by automatic annotation (unreviewed entries).

Sub-pathway: L-ectoine from L-aspartate 4-semialdehyde
Step 3 of 3: ectoine synthase (EC 4.2.1.108). Genes: GN244_ATG09085 (A0A833WK16)
  (2S)-4-acetamido-2-aminobutanoate = L-ectoine + H2O [RHEA:17281]

Pathway: ectoine biosynthesis (amine and polyamine biosynthesis) in Phytophthora infestans.
